Organism: Cenarchaeum symbiosum A. Proteins placed by automatic annotation (unreviewed entries).

Sub-pathway: NAD(+) from deamido-NAD(+) (ammonia route)
Step 1 of 1: NAD(+) synthase (EC 6.3.1.5). Genes: nadE (CENSYa_1345, A0RXA1)
  deamido-NAD(+) + NH4(+) + ATP = AMP + diphosphate + NAD(+) + H(+) [RHEA:21188]

Sub-pathway: NAD(+) from nicotinamide D-ribonucleotide
Step 1 of 1: nicotinamide-nucleotide adenylyltransferase (EC 2.7.7.1). Genes: CENSYa_1386 (A0RXE2)
  beta-nicotinamide D-ribonucleotide + ATP + H(+) = diphosphate + NAD(+) [RHEA:21360]

Sub-pathway: iminoaspartate from L-aspartate (dehydrogenase route)
Step 1 of 1: aspartate dehydrogenase (EC 1.4.1.21). Genes: nadX (CENSYa_0959, A0RW74)
  L-aspartate + NADP(+) + H2O = oxaloacetate + NH4(+) + NADPH + H(+) [RHEA:11784]
  L-aspartate + NAD(+) + H2O = oxaloacetate + NH4(+) + NADH + H(+) [RHEA:11788]

Sub-pathway: quinolinate from iminoaspartate
Step 1 of 1: quinolinate synthase (EC 2.5.1.72). Genes: nadA (CENSYa_0960, A0RW75)
  iminosuccinate + dihydroxyacetone phosphate = quinolinate + phosphate + 2 H2O + H(+) [RHEA:25888]

Sub-pathway: nicotinate D-ribonucleotide from quinolinate
Step 1 of 1: nicotinate-nucleotide diphosphorylase (carboxylating) (EC 2.4.2.19). Genes: CENSYa_0961 (A0RW76)
  nicotinate beta-D-ribonucleotide + CO2 + diphosphate = quinolinate + 5-phospho-alpha-D-ribose 1-diphosphate + 2 H(+) [RHEA:12733]

Pathway: NAD(+) biosynthesis (cofactor biosynthesis) in Cenarchaeum symbiosum A.
